One subsystem of AGORA2 Vibrio cholerae A1552, a genome-scale metabolic model of Vibrio cholerae A1552, version 2.01: 5 reactions and 7 genes.

reaction | equation | compartment | EC | gene rule | PMID
Sulfate adenyltransferase | ATP + GTP + Water + sulfate -> 5-adenylyl sulfate(2-) + GDP + hydrogenphosphate + Diphosphate | cytosol | 2.7.7.4 | C1H56_RS11745 and C1H56_RS11750 | -
sulfite reductase (NADPH2) | 3 Water + Hydrogen sulfide + 3 Nicotinamide adenine dinucleotide phosphate <-> 5 proton + 3 Nicotinamide adenine dinucleotide phosphate - reduced + Sulfite | cytosol | 1.8.2.2 | C1H56_RS00685 and C1H56_RS00680 | -
Thiosulfate Sulfurtransferase | hydrogen cyanide + thiosulfate(2-) <-> proton + Sulfite + thiocyanate | cytosol | 2.8.1.1 | C1H56_RS13005 | -
AMP,sulfite:thioredoxin-disulfide oxidoreductase(adenosine-5-phosphosulfate-forming) | Water + Phosphoadenosine phosphosulfate + Reduced thioredoxin -> AMP + 2 proton + hydrogenphosphate + Sulfite + Oxidized thioredoxin | cytosol | 1.8.4.10 | C1H56_RS00690 and unknown gene | -
Thioredoxin reductase (EC 1.8.1.9) | proton + Nicotinamide adenine dinucleotide phosphate - reduced + Oxidized thioredoxin <-> Nicotinamide adenine dinucleotide phosphate + Reduced thioredoxin | cytosol | 1.8.1.9 | C1H56_RS04685 | -

Genes: C1H56_RS00690, C1H56_RS11745, C1H56_RS11750, C1H56_RS00685, C1H56_RS00680, C1H56_RS13005, C1H56_RS04685

Subsystem: Sulfur metabolism